Glycosylphosphatidylinositol-anchor biosynthesis in Streptomyces seoulensis

Class: Glycolipid biosynthesis. Proteins placed by automatic annotation (unreviewed entries).

Other members. Genes: D0Z67_05655 (A0A4P6TSV8), D0Z67_00360 (A0A4P6U3I1)
